Fatty acid beta-oxidation in Oryzias latipes

Class: Lipid metabolism. Proteins placed by automatic annotation (unreviewed entries).

Member: carnitine O-palmitoyltransferase (EC 2.3.1.21). Genes: cpt1b (H2M320), cpt1a2b (H2MQW4), cpt1ab (A0A3B3H6P7), LOC101155805 (A0A3B3HLV5)
  (R)-carnitine + hexadecanoyl-CoA = O-hexadecanoyl-(R)-carnitine + CoA [RHEA:12661]
Member: carnitine O-palmitoyltransferase (EC 2.3.1.21); carnitine O-octanoyltransferase (EC 2.3.1.137). Genes: cpt2 (H2MEX2)
  (R)-carnitine + hexadecanoyl-CoA = O-hexadecanoyl-(R)-carnitine + CoA [RHEA:12661]
  octanoyl-CoA + (R)-carnitine = O-octanoyl-(R)-carnitine + CoA [RHEA:17177]
  4,8-dimethylnonanoyl-CoA + (R)-carnitine = O-4,8-dimethylnonanoyl-(R)-carnitine + CoA [RHEA:44860]
  (5Z)-tetradecenoyl-CoA + (R)-carnitine = O-(5Z)-tetradecenoyl-(R)-carnitine + CoA [RHEA:44852]
  (R)-carnitine + (9Z)-octadecenoyl-CoA = O-(9Z)-octadecenoyl-(R)-carnitine + CoA [RHEA:44856]
  (9Z)-tetradecenoyl-CoA + (R)-carnitine = O-(9Z)-tetradecenoyl-(R)-carnitine + CoA [RHEA:44848]
  dodecanoyl-CoA + (R)-carnitine = O-dodecanoyl-R-carnitine + CoA [RHEA:40279]
  eicosanoyl-CoA + (R)-carnitine = O-eicosanoyl-(R)-carnitine + CoA [RHEA:44844]
  tetradecanoyl-CoA + (R)-carnitine = O-tetradecanoyl-(R)-carnitine + CoA [RHEA:44832]
  decanoyl-CoA + (R)-carnitine = O-decanoyl-(R)-carnitine + CoA [RHEA:44828]
  (R)-carnitine + octadecanoyl-CoA = O-octadecanoyl-(R)-carnitine + CoA [RHEA:44840]
Member: enoyl-CoA hydratase (EC 4.2.1.17); long-chain-3-hydroxyacyl-CoA dehydrogenase (EC 1.1.1.211). Genes: hadhab (H2LXQ2)
  a (3S)-3-hydroxyacyl-CoA = a (2E)-enoyl-CoA + H2O [RHEA:16105]
  a 4-saturated-(3S)-3-hydroxyacyl-CoA = a (3E)-enoyl-CoA + H2O [RHEA:20724]
  (3S)-hydroxyhexadecanoyl-CoA + NAD(+) = 3-oxohexadecanoyl-CoA + NADH + H(+) [RHEA:31159]
  (3S)-hydroxydecanoyl-CoA + NAD(+) = 3-oxodecanoyl-CoA + NADH + H(+) [RHEA:31187]
  (3S)-hydroxyhexadecanoyl-CoA = (2E)-hexadecenoyl-CoA + H2O [RHEA:31163]
  (3S)-hydroxyoctanoyl-CoA + NAD(+) = 3-oxooctanoyl-CoA + NADH + H(+) [RHEA:31195]
  (3S)-hydroxyoctanoyl-CoA = (2E)-octenoyl-CoA + H2O [RHEA:31199]
  (3S)-3-hydroxydodecanoyl-CoA = (2E)-dodecenoyl-CoA + H2O [RHEA:31075]
  (3S)-3-hydroxydodecanoyl-CoA + NAD(+) = 3-oxododecanoyl-CoA + NADH + H(+) [RHEA:31179]
  (3S)-hydroxytetradecanoyl-CoA + NAD(+) = 3-oxotetradecanoyl-CoA + NADH + H(+) [RHEA:31167]
  1'-[1,2-di-(9Z,12Z-octadecadienoyl)-sn-glycero-3-phospho]-3'-[1-(9Z,12Z-octadecadienoyl)-sn-glycero-3-phospho]-glycerol + (9Z)-octadecenoyl-CoA = 1'-[1,2-di-(9Z,12Z-octadecadienoyl)-sn-glycero-3-phospho]-3'-[1-(9Z,12Z-octadecadienoyl)-2-(9Z-octadecenoyl)-sn-glycero-3-phospho]-glycerol + CoA [RHEA:43676]
  1'-[1,2-di-(9Z,12Z-octadecadienoyl)-sn-glycero-3-phospho]-3'-[1-(9Z,12Z-octadecadienoyl)-sn-glycero-3-phospho]-glycerol + hexadecanoyl-CoA = 1'-[1,2-di-(9Z,12Z-octadecadienoyl)-sn-glycero-3-phospho]-3'-[1-(9Z,12Z-octadecadienoyl)-2-hexadecanoyl-sn-glycero-3-phospho]-glycerol + CoA [RHEA:43680]
  a long-chain (3S)-3-hydroxy fatty acyl-CoA + NAD(+) = a long-chain 3-oxo-fatty acyl-CoA + NADH + H(+) [RHEA:52656]
  1'-[1,2-di-(9Z,12Z-octadecadienoyl)-sn-glycero-3-phospho]-3'-[1-(9Z,12Z-octadecadienoyl)-sn-glycero-3-phospho]-glycerol + (9Z,12Z)-octadecadienoyl-CoA = 1',3'-bis-[1,2-di-(9Z,12Z-octadecadienoyl)-sn-glycero-3-phospho]-glycerol + CoA [RHEA:43672]
Member: enoyl-CoA hydratase (EC 4.2.1.17); long-chain-3-hydroxyacyl-CoA dehydrogenase (EC 1.1.1.211). Genes: hadhab (H2LXQ5)
  a (3S)-3-hydroxyacyl-CoA = a (2E)-enoyl-CoA + H2O [RHEA:16105]
  a 4-saturated-(3S)-3-hydroxyacyl-CoA = a (3E)-enoyl-CoA + H2O [RHEA:20724]
  (3S)-hydroxyhexadecanoyl-CoA + NAD(+) = 3-oxohexadecanoyl-CoA + NADH + H(+) [RHEA:31159]
  (3S)-hydroxydecanoyl-CoA + NAD(+) = 3-oxodecanoyl-CoA + NADH + H(+) [RHEA:31187]
  (3S)-hydroxyoctanoyl-CoA + NAD(+) = 3-oxooctanoyl-CoA + NADH + H(+) [RHEA:31195]
  (3S)-hydroxyhexadecanoyl-CoA = (2E)-hexadecenoyl-CoA + H2O [RHEA:31163]
  (3S)-hydroxyoctanoyl-CoA = (2E)-octenoyl-CoA + H2O [RHEA:31199]
  (3S)-3-hydroxydodecanoyl-CoA = (2E)-dodecenoyl-CoA + H2O [RHEA:31075]
  (3S)-hydroxytetradecanoyl-CoA + NAD(+) = 3-oxotetradecanoyl-CoA + NADH + H(+) [RHEA:31167]
  (3S)-3-hydroxydodecanoyl-CoA + NAD(+) = 3-oxododecanoyl-CoA + NADH + H(+) [RHEA:31179]
  a long-chain (3S)-3-hydroxy fatty acyl-CoA + NAD(+) = a long-chain 3-oxo-fatty acyl-CoA + NADH + H(+) [RHEA:52656]
  1'-[1,2-di-(9Z,12Z-octadecadienoyl)-sn-glycero-3-phospho]-3'-[1-(9Z,12Z-octadecadienoyl)-sn-glycero-3-phospho]-glycerol + (9Z)-octadecenoyl-CoA = 1'-[1,2-di-(9Z,12Z-octadecadienoyl)-sn-glycero-3-phospho]-3'-[1-(9Z,12Z-octadecadienoyl)-2-(9Z-octadecenoyl)-sn-glycero-3-phospho]-glycerol + CoA [RHEA:43676]
  1'-[1,2-di-(9Z,12Z-octadecadienoyl)-sn-glycero-3-phospho]-3'-[1-(9Z,12Z-octadecadienoyl)-sn-glycero-3-phospho]-glycerol + hexadecanoyl-CoA = 1'-[1,2-di-(9Z,12Z-octadecadienoyl)-sn-glycero-3-phospho]-3'-[1-(9Z,12Z-octadecadienoyl)-2-hexadecanoyl-sn-glycero-3-phospho]-glycerol + CoA [RHEA:43680]
  1'-[1,2-di-(9Z,12Z-octadecadienoyl)-sn-glycero-3-phospho]-3'-[1-(9Z,12Z-octadecadienoyl)-sn-glycero-3-phospho]-glycerol + (9Z,12Z)-octadecadienoyl-CoA = 1',3'-bis-[1,2-di-(9Z,12Z-octadecadienoyl)-sn-glycero-3-phospho]-glycerol + CoA [RHEA:43672]
Member: enoyl-CoA hydratase (EC 4.2.1.17); long-chain-3-hydroxyacyl-CoA dehydrogenase (EC 1.1.1.211). Genes: hadhab (H2LXQ9)
  a (3S)-3-hydroxyacyl-CoA = a (2E)-enoyl-CoA + H2O [RHEA:16105]
  a 4-saturated-(3S)-3-hydroxyacyl-CoA = a (3E)-enoyl-CoA + H2O [RHEA:20724]
  (3S)-hydroxyhexadecanoyl-CoA + NAD(+) = 3-oxohexadecanoyl-CoA + NADH + H(+) [RHEA:31159]
  (3S)-hydroxydecanoyl-CoA + NAD(+) = 3-oxodecanoyl-CoA + NADH + H(+) [RHEA:31187]
  (3S)-hydroxyoctanoyl-CoA + NAD(+) = 3-oxooctanoyl-CoA + NADH + H(+) [RHEA:31195]
  (3S)-hydroxyhexadecanoyl-CoA = (2E)-hexadecenoyl-CoA + H2O [RHEA:31163]
  (3S)-hydroxyoctanoyl-CoA = (2E)-octenoyl-CoA + H2O [RHEA:31199]
  (3S)-3-hydroxydodecanoyl-CoA + NAD(+) = 3-oxododecanoyl-CoA + NADH + H(+) [RHEA:31179]
  (3S)-3-hydroxydodecanoyl-CoA = (2E)-dodecenoyl-CoA + H2O [RHEA:31075]
  (3S)-hydroxytetradecanoyl-CoA + NAD(+) = 3-oxotetradecanoyl-CoA + NADH + H(+) [RHEA:31167]
  1'-[1,2-di-(9Z,12Z-octadecadienoyl)-sn-glycero-3-phospho]-3'-[1-(9Z,12Z-octadecadienoyl)-sn-glycero-3-phospho]-glycerol + (9Z)-octadecenoyl-CoA = 1'-[1,2-di-(9Z,12Z-octadecadienoyl)-sn-glycero-3-phospho]-3'-[1-(9Z,12Z-octadecadienoyl)-2-(9Z-octadecenoyl)-sn-glycero-3-phospho]-glycerol + CoA [RHEA:43676]
  1'-[1,2-di-(9Z,12Z-octadecadienoyl)-sn-glycero-3-phospho]-3'-[1-(9Z,12Z-octadecadienoyl)-sn-glycero-3-phospho]-glycerol + hexadecanoyl-CoA = 1'-[1,2-di-(9Z,12Z-octadecadienoyl)-sn-glycero-3-phospho]-3'-[1-(9Z,12Z-octadecadienoyl)-2-hexadecanoyl-sn-glycero-3-phospho]-glycerol + CoA [RHEA:43680]
  1'-[1,2-di-(9Z,12Z-octadecadienoyl)-sn-glycero-3-phospho]-3'-[1-(9Z,12Z-octadecadienoyl)-sn-glycero-3-phospho]-glycerol + (9Z,12Z)-octadecadienoyl-CoA = 1',3'-bis-[1,2-di-(9Z,12Z-octadecadienoyl)-sn-glycero-3-phospho]-glycerol + CoA [RHEA:43672]
  a long-chain (3S)-3-hydroxy fatty acyl-CoA + NAD(+) = a long-chain 3-oxo-fatty acyl-CoA + NADH + H(+) [RHEA:52656]
Member: carnitine O-octanoyltransferase (EC 2.3.1.137). Genes: crot (H2LZN7)
  octanoyl-CoA + (R)-carnitine = O-octanoyl-(R)-carnitine + CoA [RHEA:17177]
  4,8-dimethylnonanoyl-CoA + (R)-carnitine = O-4,8-dimethylnonanoyl-(R)-carnitine + CoA [RHEA:44860]
Member: 3-hydroxyacyl-CoA dehydrogenase (EC 1.1.1.35); enoyl-CoA hydratase (EC 4.2.1.17); Delta(3)-Delta(2)-enoyl-CoA isomerase (EC 5.3.3.8). Genes: ehhadh (H2MPH3)
  a (3S)-3-hydroxyacyl-CoA + NAD(+) = a 3-oxoacyl-CoA + NADH + H(+) [RHEA:22432]
  a 4-saturated-(3S)-3-hydroxyacyl-CoA = a (3E)-enoyl-CoA + H2O [RHEA:20724]
  a (3E)-enoyl-CoA = a 4-saturated (2E)-enoyl-CoA [RHEA:45228]
  a (3Z)-enoyl-CoA = a 4-saturated (2E)-enoyl-CoA [RHEA:45900]
  (3S)-hydroxyhexadecanoyl-CoA + NAD(+) = 3-oxohexadecanoyl-CoA + NADH + H(+) [RHEA:31159]
  (3S)-hydroxyhexanoyl-CoA = (2E)-hexenoyl-CoA + H2O [RHEA:30547]
  (3S)-hydroxydecanoyl-CoA = (2E)-decenoyl-CoA + H2O [RHEA:31191]
  (3S)-hydroxydecanoyl-CoA + NAD(+) = 3-oxodecanoyl-CoA + NADH + H(+) [RHEA:31187]
  (3E)-decenoyl-CoA = (2E)-decenoyl-CoA [RHEA:45752]
  (3E)-hexenoyl-CoA = (2E)-hexenoyl-CoA [RHEA:45736]
  (3S)-hydroxyhexadecanoyl-CoA = (2E)-hexadecenoyl-CoA + H2O [RHEA:31163]
  (3Z)-hexenoyl-CoA = (2E)-hexenoyl-CoA [RHEA:45748]
  (3E,5Z)-octadienoyl-CoA = (2E,5Z)-octadienoyl-CoA [RHEA:49932]
  (3E,5Z)-tetradecadienoyl-CoA = (2E,5Z)-tetradecadienoyl-CoA [RHEA:47464]
  (2S,3S)-3-hydroxy-2-methylbutanoyl-CoA = (2E)-2-methylbut-2-enoyl-CoA + H2O [RHEA:31119]
  (2E)-hexadecenedioyl-CoA + H2O = (3S)-hydroxyhexadecanedioyl-CoA [RHEA:40259]
  (3S)-hydroxyhexadecanedioyl-CoA + NAD(+) = 3-oxohexadecanedioyl-CoA + NADH + H(+) [RHEA:40267]
Member. Genes: LOC101155805 (H2LR59), cpt2 (A0A3B3H758)
  4,8-dimethylnonanoyl-CoA + (R)-carnitine = O-4,8-dimethylnonanoyl-(R)-carnitine + CoA [RHEA:44860]
Member. Genes: ech1 (H2L4Y0)
  (3E,5Z,8Z,11Z,14Z)-eicosapentaenoyl-CoA = (2E,4E,8Z,11Z,14Z)-eicosapentaenoyl-CoA [RHEA:45224]
  (3E,5Z)-octadienoyl-CoA = (2E,4E)-octadienoyl-CoA [RHEA:45244]
Other members. Genes: hsd17b4 (H2LEQ2), cpt1ab (A0A3B3H6A9)
